L-lysine biosynthesis via DAP pathway in Alkalibacillus haloalkaliphilus

Class: Amino-acid biosynthesis. Proteins placed by automatic annotation (unreviewed entries).

Sub-pathway: (S)-tetrahydrodipicolinate from L-aspartate
Step 1 of 4: aspartate kinase (EC 2.7.2.4). Genes: dapG (AHA02nite_07500, A0A511W1Q7), yclM (AHA02nite_10440, A0A511W4L4)
  L-aspartate + ATP = 4-phospho-L-aspartate + ADP [RHEA:23776]
Step 2 of 4: aspartate-semialdehyde dehydrogenase (EC 1.2.1.11). Genes: asd (AHA02nite_07490, A0A511W4M9)
  L-aspartate 4-semialdehyde + phosphate + NADP(+) = 4-phospho-L-aspartate + NADPH + H(+) [RHEA:24284]
Step 3 of 4: 4-hydroxy-tetrahydrodipicolinate synthase (EC 4.3.3.7). Genes: dapA_1 (AHA02nite_07510, A0A511W1K5), dapA_2 (AHA02nite_19130, A0A511W5B1), dapA_3 (AHA02nite_28450, A0A511W7K4)
  L-aspartate 4-semialdehyde + pyruvate = (2S,4S)-4-hydroxy-2,3,4,5-tetrahydrodipicolinate + H2O + H(+) [RHEA:34171]
Step 4 of 4: 4-hydroxy-tetrahydrodipicolinate reductase (EC 1.17.1.8). Genes: dapB_2 (AHA02nite_09150, A0A511W218)
  (S)-2,3,4,5-tetrahydrodipicolinate + NADP(+) + H2O = (2S,4S)-4-hydroxy-2,3,4,5-tetrahydrodipicolinate + NADPH + H(+) [RHEA:35331]
  (S)-2,3,4,5-tetrahydrodipicolinate + NAD(+) + H2O = (2S,4S)-4-hydroxy-2,3,4,5-tetrahydrodipicolinate + NADH + H(+) [RHEA:35323]

Sub-pathway: LL-2,6-diaminopimelate from (S)-tetrahydrodipicolinate (acetylase route)
Step 1 of 3: tetrahydrodipicolinate N-acetyltransferase (EC 2.3.1.89). Genes: dapH (AHA02nite_10970, A0A511W3I4)
  (S)-2,3,4,5-tetrahydrodipicolinate + acetyl-CoA + H2O = L-2-acetamido-6-oxoheptanedioate + CoA [RHEA:13085]

Sub-pathway: DL-2,6-diaminopimelate from LL-2,6-diaminopimelate
Step 1 of 1: diaminopimelate epimerase (EC 5.1.1.7). Genes: dapF (AHA02nite_27890, A0A511WAB4)
  (2S,6S)-2,6-diaminopimelate = meso-2,6-diaminopimelate [RHEA:15393]

Sub-pathway: L-lysine from DL-2,6-diaminopimelate
Step 1 of 1: diaminopimelate decarboxylase (EC 4.1.1.20). Genes: lysA (AHA02nite_09760, A0A511W2C5)
  meso-2,6-diaminopimelate + H(+) = L-lysine + CO2 [RHEA:15101]
